AGORA2 Campylobacter ureolyticus CIT007: Peptide metabolism
Organism: Campylobacter ureolyticus CIT007
18 reactions and 5 genes.

1. Hydrolysis of L-alanyl-L-aspartate (ALAASP1c), EC 3.4.11.23
   L-alanyl-L-aspartate + H2O ⇌ L-alanine + L-aspartate  (cytosol)
   Genes: Campylobacter_ureolyticus_CIT007__.RAST.CDS.705 or Campylobacter_ureolyticus_CIT007__.RAST.CDS.781 or Campylobacter_ureolyticus_CIT007__.RAST.CDS.1431 or Campylobacter_ureolyticus_CIT007__.RAST.CDS.754 or Campylobacter_ureolyticus_CIT007__.RAST.CDS.809

2. Hydrolysis of L-alanyl-L-glutamine (ALAGLN1c), EC 3.4.11.23
   L-alanyl-L-glutamine + H2O ⇌ L-alanine + L-glutamine  (cytosol)
   Genes: Campylobacter_ureolyticus_CIT007__.RAST.CDS.705 or Campylobacter_ureolyticus_CIT007__.RAST.CDS.781 or Campylobacter_ureolyticus_CIT007__.RAST.CDS.1431 or Campylobacter_ureolyticus_CIT007__.RAST.CDS.754 or Campylobacter_ureolyticus_CIT007__.RAST.CDS.809

3. Hydrolysis of L-alanyl-L-glutamate (ALAGLU1c), EC 3.4.11.23
   L-alanyl-L-glutamate + H2O ⇌ L-alanine + L-glutamate  (cytosol)
   Genes: Campylobacter_ureolyticus_CIT007__.RAST.CDS.705 or Campylobacter_ureolyticus_CIT007__.RAST.CDS.781 or Campylobacter_ureolyticus_CIT007__.RAST.CDS.1431 or Campylobacter_ureolyticus_CIT007__.RAST.CDS.754 or Campylobacter_ureolyticus_CIT007__.RAST.CDS.809

4. Hydrolysis of L-alanylglycine (ALAGLY1c), EC 3.4.11.23
   L-alanylglycine + H2O ⇌ L-alanine + Glycine  (cytosol)
   Genes: Campylobacter_ureolyticus_CIT007__.RAST.CDS.705 or Campylobacter_ureolyticus_CIT007__.RAST.CDS.781 or Campylobacter_ureolyticus_CIT007__.RAST.CDS.1431 or Campylobacter_ureolyticus_CIT007__.RAST.CDS.754 or Campylobacter_ureolyticus_CIT007__.RAST.CDS.809

5. Hydrolysis of L-alanyl-L-histidine (ALAHIS1c), EC 3.4.11.23
   L-alanyl-L-histidine + H2O ⇌ L-alanine + L-histidine  (cytosol)
   Genes: Campylobacter_ureolyticus_CIT007__.RAST.CDS.705 or Campylobacter_ureolyticus_CIT007__.RAST.CDS.781 or Campylobacter_ureolyticus_CIT007__.RAST.CDS.1431 or Campylobacter_ureolyticus_CIT007__.RAST.CDS.754 or Campylobacter_ureolyticus_CIT007__.RAST.CDS.809

6. Hydrolysis of L-alanyl-L-leucine (ALALEU1c), EC 3.4.11.23
   L-alanyl-L-leucine + H2O ⇌ L-alanine + L-leucine  (cytosol)
   Genes: Campylobacter_ureolyticus_CIT007__.RAST.CDS.705 or Campylobacter_ureolyticus_CIT007__.RAST.CDS.781 or Campylobacter_ureolyticus_CIT007__.RAST.CDS.1431 or Campylobacter_ureolyticus_CIT007__.RAST.CDS.754 or Campylobacter_ureolyticus_CIT007__.RAST.CDS.809

7. Hydrolysis of L-alanyl-L-threonine (ALATHR1c), EC 3.4.11.23
   L-alanyl-L-threonine + H2O ⇌ L-alanine + L-threonine  (cytosol)
   Genes: Campylobacter_ureolyticus_CIT007__.RAST.CDS.705 or Campylobacter_ureolyticus_CIT007__.RAST.CDS.781 or Campylobacter_ureolyticus_CIT007__.RAST.CDS.1431 or Campylobacter_ureolyticus_CIT007__.RAST.CDS.754 or Campylobacter_ureolyticus_CIT007__.RAST.CDS.809

8. Hydrolysis of L-methionyl-L-alanine (METALA1c), EC 3.4.11.23
   H2O + L-methionyl-L-alanine ⇌ L-alanine + L-methionine  (cytosol)
   Genes: Campylobacter_ureolyticus_CIT007__.RAST.CDS.705 or Campylobacter_ureolyticus_CIT007__.RAST.CDS.781 or Campylobacter_ureolyticus_CIT007__.RAST.CDS.1431 or Campylobacter_ureolyticus_CIT007__.RAST.CDS.754 or Campylobacter_ureolyticus_CIT007__.RAST.CDS.809

9. Hydrolysis of Glycyl-L-methionine (GLYMET1c), EC 3.4.11.23
   Glycyl-L-methionine + H2O ⇌ Glycine + L-methionine  (cytosol)
   Genes: Campylobacter_ureolyticus_CIT007__.RAST.CDS.705 or Campylobacter_ureolyticus_CIT007__.RAST.CDS.781 or Campylobacter_ureolyticus_CIT007__.RAST.CDS.1431 or Campylobacter_ureolyticus_CIT007__.RAST.CDS.754 or Campylobacter_ureolyticus_CIT007__.RAST.CDS.809

10. Hydrolysis of Glycyl-L-asparagine (GLYASN1c), EC 3.4.11.23
   Glycyl-L-asparagine + H2O ⇌ L-asparagine + Glycine  (cytosol)
   Genes: Campylobacter_ureolyticus_CIT007__.RAST.CDS.705 or Campylobacter_ureolyticus_CIT007__.RAST.CDS.781 or Campylobacter_ureolyticus_CIT007__.RAST.CDS.1431 or Campylobacter_ureolyticus_CIT007__.RAST.CDS.754 or Campylobacter_ureolyticus_CIT007__.RAST.CDS.809

11. Hydrolysis of Glycyl-L-aspartate (GLYASP1c), EC 3.4.11.23
   Glycyl-L-aspartate + H2O ⇌ L-aspartate + Glycine  (cytosol)
   Genes: Campylobacter_ureolyticus_CIT007__.RAST.CDS.705 or Campylobacter_ureolyticus_CIT007__.RAST.CDS.781 or Campylobacter_ureolyticus_CIT007__.RAST.CDS.1431 or Campylobacter_ureolyticus_CIT007__.RAST.CDS.754 or Campylobacter_ureolyticus_CIT007__.RAST.CDS.809

12. Hydrolysis of Glycyl-L-glutamine (GLYGLN1c), EC 3.4.11.23
   Glycyl-L-glutamine + H2O ⇌ L-glutamine + Glycine  (cytosol)
   Genes: Campylobacter_ureolyticus_CIT007__.RAST.CDS.705 or Campylobacter_ureolyticus_CIT007__.RAST.CDS.781 or Campylobacter_ureolyticus_CIT007__.RAST.CDS.1431 or Campylobacter_ureolyticus_CIT007__.RAST.CDS.754 or Campylobacter_ureolyticus_CIT007__.RAST.CDS.809

13. Hydrolysis of Glycyl-L-glutamate (GLYGLU1c), EC 3.4.11.23
   Glycyl-L-glutamate + H2O ⇌ L-glutamate + Glycine  (cytosol)
   Genes: Campylobacter_ureolyticus_CIT007__.RAST.CDS.705 or Campylobacter_ureolyticus_CIT007__.RAST.CDS.781 or Campylobacter_ureolyticus_CIT007__.RAST.CDS.1431 or Campylobacter_ureolyticus_CIT007__.RAST.CDS.754 or Campylobacter_ureolyticus_CIT007__.RAST.CDS.809

14. Hydrolysis of Glycylleucine (GLYLEUHYDROc), EC 3.4.11.2
   Glycylleucine + H2O ⇌ Glycine + L-leucine  (cytosol)
   Genes: Campylobacter_ureolyticus_CIT007__.RAST.CDS.705 or Campylobacter_ureolyticus_CIT007__.RAST.CDS.781 or Campylobacter_ureolyticus_CIT007__.RAST.CDS.1431 or Campylobacter_ureolyticus_CIT007__.RAST.CDS.754 or Campylobacter_ureolyticus_CIT007__.RAST.CDS.809

15. Hydrolysis of Glycylphenylalanine (GLYPHEHYc), EC 3.4.11.2
   Glycylphenylalanine + H2O ⇌ Glycine + L-phenylalanine  (cytosol)
   Genes: Campylobacter_ureolyticus_CIT007__.RAST.CDS.705 or Campylobacter_ureolyticus_CIT007__.RAST.CDS.781 or Campylobacter_ureolyticus_CIT007__.RAST.CDS.1431 or Campylobacter_ureolyticus_CIT007__.RAST.CDS.754 or Campylobacter_ureolyticus_CIT007__.RAST.CDS.809

16. Hydrolysis of Prolylglycine (GLYPROPRO1c), EC 3.4.13.18
   Glycylproline + H2O ⇌ Glycine + L-proline  (cytosol)
   Genes: Campylobacter_ureolyticus_CIT007__.RAST.CDS.705 or Campylobacter_ureolyticus_CIT007__.RAST.CDS.781 or Campylobacter_ureolyticus_CIT007__.RAST.CDS.1431 or Campylobacter_ureolyticus_CIT007__.RAST.CDS.754 or Campylobacter_ureolyticus_CIT007__.RAST.CDS.809

17. Hydrolysis of Glycyl-L-tyrosine (GLYTYR1c), EC 3.4.11.23
   Glycyl-L-tyrosine + H2O ⇌ Glycine + L-tyrosine  (cytosol)
   Genes: Campylobacter_ureolyticus_CIT007__.RAST.CDS.705 or Campylobacter_ureolyticus_CIT007__.RAST.CDS.781 or Campylobacter_ureolyticus_CIT007__.RAST.CDS.1431 or Campylobacter_ureolyticus_CIT007__.RAST.CDS.754 or Campylobacter_ureolyticus_CIT007__.RAST.CDS.809

18. Gly-Cys aminopeptidase (AMPTASEGC)
   Gly-Cys + H2O → L-cysteine + Glycine  (cytosol)
   Genes: Campylobacter_ureolyticus_CIT007__.RAST.CDS.705 or Campylobacter_ureolyticus_CIT007__.RAST.CDS.781 or Campylobacter_ureolyticus_CIT007__.RAST.CDS.1431 or Campylobacter_ureolyticus_CIT007__.RAST.CDS.754 or Campylobacter_ureolyticus_CIT007__.RAST.CDS.809